Sodalis sp. RH22
================

Carbohydrate-active enzymes of this genome, by CAZy family (locus or protein name [GenBank protein]).
Taxonomy ID: 3394337
Lineage: cellular organisms; Bacteria; Pseudomonadati; Pseudomonadota; Gammaproteobacteria; Enterobacterales; Bruguierivoracaceae; Sodalis; unclassified Sodalis (in: enterobacteria)
Glycoside Hydrolases (GH) in 54 proteins; GlycosylTransferases (GT) in 53 proteins; Carbohydrate Esterases (CE) in 4 proteins; Auxiliary Activitys (AA) in 5 proteins; Carbohydrate-Binding Modules (CBM) in 14 proteins

GH1 (6): ACL2XN_09130 [XNV95408.1]; ACL2XN_21680 [XNV92890.1]; ACL2XN_17830 [XNV92205.1]; ACL2XN_01630 [XNV94055.1]; ACL2XN_22570 [XNV93051.1]; ACL2XN_03310 [XNV94348.1]
GH1+GT4 (1): ACL2XN_12020 [XNV95933.1]
GH2 (1): ACL2XN_24510 [XNV93415.1]
GH3 (2): ACL2XN_09945 (BglX) [XNV95551.1]; ACL2XN_08940 (NagZ) [XNV95372.1]
GH5 (1): ACL2XN_01975 (fragment) [XNV94116.1]
GH8 (1): ACL2XN_18605 [XNV92347.1]
GH13 (5): ACL2XN_15190 [XNV91732.1]; ACL2XN_05365 (TreY) (fragment) [XNV96152.1]; ACL2XN_19815 [XNV96318.1]; ACL2XN_08320 (AmyA) [XNV95256.1]; ACL2XN_15930 [XNV91868.1]
GH15 (2): ACL2XN_14680 [XNV91641.1]; ACL2XN_15680 [XNV91826.1]
GH19 (1): ACL2XN_25310 [XNV93552.1]
GH23 (5): ACL2XN_21935 (MltC) [XNV92931.1]; ACL2XN_14245 (IagB) [XNV91561.1]; ACL2XN_13320 (SltY) [XNV96241.1]; ACL2XN_21530 [XNV92860.1]; ACL2XN_24360 (MltF) [XNV93385.1]
GH23+CBM50+CBM50 (1): ACL2XN_12185 (MltD) [XNV95963.1]
GH28 (1): ACL2XN_25330 (fragment) [XNV93555.1]
GH31 (2): ACL2XN_15185 [XNV91731.1]; ACL2XN_03705 [XNV94418.1]
GH37 (2): ACL2XN_03480 (TreA) [XNV94377.1]; ACL2XN_23445 (TreA) [XNV93215.1]
GH42 (1): ACL2XN_07990 [XNV95195.1]
GH43 (1): ACL2XN_12855 [XNV96072.1]
GH43+CBM91 (1): ACL2XN_07780 [XNV95153.1]
GH73 (1): ACL2XN_07140 (FlgJ) [XNV95043.1]
GH77 (2): ACL2XN_19745 (MalQ) [XNV92545.1]; ACL2XN_15095 (MalQ) [XNV91716.1]
GH88 (1): ACL2XN_07820 [XNV95161.1]
GH102 (1): ACL2XN_22720 (MltA) [XNV93079.1]
GH103 (2): ACL2XN_06460 [XNV94916.1]; ACL2XN_08400 (MltB) [XNV95270.1]
GH105 (1): ACL2XN_14535 [XNV91612.1]
GH108 (1): ACL2XN_11060 [XNV95753.1]
GH127 (1): ACL2XN_24045 [XNV93332.1]
GH176 (1): ACL2XN_04115 [XNV94496.1]
GH186 (2): ACL2XN_14610 [XNV91627.1]; ACL2XN_09120 [XNV95406.1]
GHnc (1): ACL2XN_02595 [XNV94225.1]
GT1 (1): ACL2XN_03085 [XNV94310.1]
GT2 (12): ACL2XN_17870 [XNV92213.1]; ACL2XN_19455 (BcsA) [XNV92492.1]; ACL2XN_03825 [XNV94439.1]; ACL2XN_17880 [XNV92215.1]; ACL2XN_09115 (MdoH) [XNV95405.1]; ACL2XN_17055 [XNV92069.1]; ACL2XN_17035 [XNV92066.1]; ACL2XN_18625 (BcsA) [XNV92351.1]; ACL2XN_17780 [XNV92195.1]; ACL2XN_21450 (ArnC) [XNV92845.1]; ACL2XN_00185 [XNV93795.1]; ACL2XN_04830 [XNV94622.1]
GT4 (9): ACL2XN_26440 [XNV93760.1]; ACL2XN_17865 [XNV92212.1]; ACL2XN_00090 [XNV93779.1]; ACL2XN_17045 [XNV96273.1]; ACL2XN_16995 [XNV96272.1]; ACL2XN_00085 [XNV93778.1]; ACL2XN_04120 [XNV94497.1]; ACL2XN_00005 (fragment) [XNV93762.1]; ACL2XN_03820 [XNV94438.1]
GT4+GT4 (1): ACL2XN_00080 (fragment) [XNV93777.1]
GT5 (1): ACL2XN_19710 (GlgA) [XNV92539.1]
GT8 (2): ACL2XN_17025 [XNV92064.1]; ACL2XN_08560 [XNV95300.1]
GT9 (5): ACL2XN_17010 (RfaF) [XNV92061.1]; ACL2XN_14770 [XNV91657.1]; ACL2XN_17040 (RfaQ) [XNV92067.1]; ACL2XN_14780 [XNV91659.1]; ACL2XN_17015 (RfaC) [XNV92062.1]
GT19 (1): ACL2XN_22900 (LpxB) [XNV93114.1]
GT20 (1): ACL2XN_07275 (OtsA) [XNV95065.1]
GT26 (1): ACL2XN_19350 (WecG) [XNV92478.1]
GT28 (1): ACL2XN_12955 (MurG) [XNV96090.1]
GT30 (1): ACL2XN_17050 (WaaA) [XNV92068.1]
GT35 (2): ACL2XN_19740 (MalP) [XNV92544.1]; ACL2XN_19715 (GlgP) [XNV92540.1]
GT51 (4): ACL2XN_19885 (MrcA) [XNV92569.1]; ACL2XN_00900 (PbpC) [XNV93927.1]; ACL2XN_20840 (MtgA) [XNV92736.1]; ACL2XN_12710 (MrcB) [XNV96049.1]
GT56 (1): ACL2XN_19340 [XNV92476.1]
GT81 (1): ACL2XN_07310 [XNV95071.1]
GT83 (1): ACL2XN_21465 (ArnT) [XNV92847.1]
GT84+GH189+GH94 (1): ACL2XN_06920 [XNV95003.1]
GT119 (2): ACL2XN_12960 (FtsW) [XNV96091.1]; ACL2XN_10700 (MrdB) [XNV95685.1]
GT120 (1): ACL2XN_19345 (WzyE) [XNV92477.1]
GT121 (1): ACL2XN_17030 [XNV92065.1]
GTnc (2): ACL2XN_10990 [XNV95739.1]; ACL2XN_05980 [XNV94831.1]
CE4 (1): ACL2XN_12150 (PuuE) [XNV95958.1]
CE9 (2): ACL2XN_10550 (NagA) [XNV95662.1]; ACL2XN_23505 [XNV93227.1]
CE11 (1): ACL2XN_12930 (LpxC) [XNV96085.1]
AA10 (5): ACL2XN_12565 [XNV96023.1]; ACL2XN_12575 [XNV96025.1]; ACL2XN_12560 [XNV96022.1]; ACL2XN_12555 [XNV96021.1]; ACL2XN_12570 [XNV96024.1]
CBM12 (4): ACL2XN_05230 [XNV94694.1]; ACL2XN_05225 [XNV94693.1]; ACL2XN_05210 [XNV94691.1]; ACL2XN_05235 [XNV94695.1]
CBM48+GH13 (4): ACL2XN_19695 (GlgB) [XNV92536.1]; ACL2XN_05370 (TreZ) [XNV94720.1]; ACL2XN_23200 (GlgX) [XNV93169.1]; ACL2XN_19700 (GlgX) [XNV92537.1]
CBM50 (3): ACL2XN_06810 (MepM) [XNV94981.1]; ACL2XN_07055 (LysM) [XNV95027.1]; ACL2XN_12430 (NlpD) [XNV96222.1]
CBM50+CBM50 (1): ACL2XN_13780 (AmiB) [XNV91476.1]